Organism: Homo sapiens
Evidence: text mining, prediction, high-throughput screens or automatic expansion of pathway diagrams; not curated as such by hand

Text-mined or predicted regulation:
1. Transcription factors without a cited paper, each regulates transcription of [this gene product]: BHLHE40 [ENCODE-proximal]

Intercellular roles and location: ecm, intracellular, secreted

Target: MTRNR2L6
Identifier: P0CJ73
Protein name: Humanin-like 6